Fatty acid biosynthesis in Streptomyces ipomoeae 91-03

Class: Lipid metabolism. Proteins placed by automatic annotation (unreviewed entries).

Member: beta-ketoacyl-[acyl-carrier-protein] synthase III (EC 2.3.1.180). Genes: fabH (STRIP9103_02742, L1KKX3), fabH (STRIP9103_08313, L1KMT7)
  malonyl-[ACP] + acetyl-CoA + H(+) = 3-oxobutanoyl-[ACP] + CO2 + CoA [RHEA:12080]
Member: 3-oxoacyl-[acyl-carrier-protein] reductase (EC 1.1.1.100). Genes: fabG (STRIP9103_01899, L1L5N4)
  a (3R)-hydroxyacyl-[ACP] + NADP(+) = a 3-oxoacyl-[ACP] + NADPH + H(+) [RHEA:17397]
Member: beta-ketoacyl-[acyl-carrier-protein] synthase I (EC 2.3.1.41); beta-ketoacyl-[acyl-carrier-protein] synthase II (EC 2.3.1.179). Genes: fabF (STRIP9103_02744, L1KKU9)
  a fatty acyl-[ACP] + malonyl-[ACP] + H(+) = a 3-oxoacyl-[ACP] + holo-[ACP] + CO2 [RHEA:22836]
  (9Z)-hexadecenoyl-[ACP] + malonyl-[ACP] + H(+) = 3-oxo-(11Z)-octadecenoyl-[ACP] + holo-[ACP] + CO2 [RHEA:55040]
Other members. Genes: acpP (STRIP9103_02743, L1KLF9), STRIP9103_09227 (L1KY37)
